Hydrogen sulfide biosynthesis in Cristinia sonorae

Class: Sulfur metabolism. Proteins placed by automatic annotation (unreviewed entries).

Sub-pathway: sulfite from sulfate
Step 1 of 3: sulfate adenylyltransferase (EC 2.7.7.4); adenylyl-sulfate kinase (EC 2.7.1.25). Genes: MET3 (BXZ70DRAFT_19280, A0A8K0XUN7)
  sulfate + ATP + H(+) = adenosine 5'-phosphosulfate + diphosphate [RHEA:18133]
  adenosine 5'-phosphosulfate + ATP = 3'-phosphoadenylyl sulfate + ADP + H(+) [RHEA:24152]
Step 2 of 3: adenylyl-sulfate kinase (EC 2.7.1.25). Genes: BXZ70DRAFT_642695 (A0A8K0UGE2)
  adenosine 5'-phosphosulfate + ATP = 3'-phosphoadenylyl sulfate + ADP + H(+) [RHEA:24152]
